Lipids in Chryseobacterium chaponense DSM 23145
Subsystem of EMBL GEMs Chryseobacterium chaponense DSM 23145, a genome-scale metabolic model of Chryseobacterium chaponense DSM 23145. It holds 7 reactions and 12 genes.
The model file names no subsystems; reactions are grouped by the subsystem or pathway that their identifiers have in BiGG, VMH, KEGG or MetaCyc, so a group may be only a fragment of its pathway.

reaction | equation | compartment | EC | gene rule | PMID
Acetyl CoA C acyltransferase  decanoyl CoA | Acetyl-CoA + Decanoyl CoA <-> 3-Oxododecanoyl-CoA + CoA | cytosol | 2.3.1.16 | WP_076387117.1 | -
Acetyl CoA C acyltransferase  dodecanoyl CoA | Acetyl-CoA + Dodecanoyl CoA n C120CoA <-> 3-Oxotetradecanoyl-CoA + CoA | cytosol | - | WP_076387117.1 | -
Acyl CoA dehydrogenase  2 methylbutnoyl CoA | O2 + 2 2-Methylbutanoyl-CoA -> 2 H2O + 2 Trans-2-Methylbut-2-enoyl-CoA | cytosol | 1.3.99.2 | WP_076387119.1 or WP_076387432.1 | -
Acyl CoA dehydrogenase  decanoyl CoA | NAD+ + Decanoyl CoA <-> Trans-Dec-2-enoyl-CoA + H+ + NADH | cytosol | 1.1.1, 1.3.99.3 | WP_076387564.1 | -
Acyl CoA dehydrogenase  dodecanoyl CoA | NAD+ + Dodecanoyl CoA n C120CoA <-> H+ + NADH + Trans Dodec 2 enoyl CoA | cytosol | - | WP_076387564.1 | -
3 hydroxyacyl CoA dehydrogenase | NAD+ + 3-Hydroxy-2-methylpropanoate -> H+ + NADH + S Methylmalonate semialdehyde | cytosol | - | WP_076387116.1 | -
B-ketoacyl synthetase (n-C14:0) | Acetyl-CoA + 17 H+ + 6 Malonyl-CoA + 12 NADPH -> 6 CO2 + 7 CoA + 5 H2O + 12 NADP+ + Tetradecanoate (n-C14:0) | cytosol | 2.3.1.41 | (WP_076384133.1 and WP_076386985.1) or (WP_076384133.1 and WP_076386794.1 and WP_076387243.1 and WP_076387283.1 and WP_076387660.1 and WP_076387662.1) | -